MapMan bin: External stimuli response > light > UV-A/blue light > cryptochrome-mediated photoperception > cryptochrome photoreceptor (CRY)
Species: Solanum tuberosum
Database: MapMan bin assignment (PLAZA 5.0)
Identifier: 26.1.2.1.1
Parent bin: External stimuli response > light > UV-A/blue light > cryptochrome-mediated photoperception

Genes assigned to this bin (3):
- LOC102585633 (cryptochrome DASH, chloroplastic/mitochondrial)
- LOC102583141 (cryptochrome-1-like)
- LOC102588921 (cryptochrome-1)
